Organism: Adhaeretor mobilis HG15A2, genome GCF_007741515.1 (Planctomycetota); 8 of 12 orthologous groups of one pathway present.

- MoaA, GTP 3',8-cyclase MoaA (COG2896; EC 4.1.99.22): HG15A2_RS08750 (WP_145059733.1, 346 aa)
- MoaC, Molybdenum cofactor biosynthesis enzyme MoaC (COG0315; EC 4.6.1.17): HG15A2_RS04915 (WP_145058401.1, 166 aa)
- MoaE, Molybdopterin synthase catalytic subunit MoaE (COG0314; EC 2.8.1.12): HG15A2_RS08755 (WP_145059735.1, 147 aa)
- MoaD, Molybdopterin synthase sulfur carrier subunit MoaD (COG1977; EC 2.8.1.12): HG15A2_RS08760 (WP_145059737.1, 82 aa)
- MobA, Molybdopterin-guanine dinucleotide biosynthesis protein A (COG0746; EC 2.7.7.77): HG15A2_RS00500 (WP_145056782.1, 208 aa)
- ThiF, Molybdopterin biosynthesis adenylyltransferase (COG0476; EC 2.7.7.80): HG15A2_RS06500 (WP_145058988.1, 352 aa)
- MoeA, Molybdopterin Mo-transferase (COG0303; EC 2.10.1.1): HG15A2_RS00510 (WP_218932214.1, 424 aa), HG15A2_RS02415 (WP_145057478.1, 407 aa)
- MoaB, Molybdopterin adenylyltransferase MoaB/MogA (COG0521; EC 2.7.7.75): HG15A2_RS22000 (WP_145063370.1, 173 aa)
Not found in this genome: ModA (COG0725), ModB (COG4149), ModC (COG4148), MobB (COG1763)

Pathway or system: Molybdopterin biosynthesis.
